Organism: Vanilla planifolia
Source: MapMan bin assignment (PLAZA 5.0)

Factor (1):
HPP92_007351

MapMan bin: Coenzyme metabolism > iron-sulfur cluster assembly machinery > plastid-to-cytosol iron-sulfur cluster transfer
Identifier: 7.11.4
Parent bin: Coenzyme metabolism > iron-sulfur cluster assembly machinery
Child terms with annotated genes: Coenzyme metabolism > iron-sulfur cluster assembly machinery > plastid-to-cytosol iron-sulfur cluster transfer > transfer factor (NEET) (1)
